A KEGG organism pathway
Organism: Skermanella rosea (Prokaryotes > Bacteria > Alphaproteobacteria > Skermanella)
Derived from the reference map by orthology, which does not show that the pathway is active here.

## Genes
dnaK (JL101_028245): molecular chaperone DnaK [K04043]
groL (JL101_012405): chaperonin GroEL [K04077; EC 5.6.1.7]
groL (JL101_014310): chaperonin GroEL [K04077; EC 5.6.1.7]
JL101_020185: molecular chaperone GroEL [K04077; EC 5.6.1.7]
htpG (JL101_001650): molecular chaperone HtpG [K04079]
JL101_006510: gamma-glutamylcyclotransferase [K07232; EC 4.3.2.7]

This pathway is Integrated stress response (ISR) signaling pathway - Skermanella rosea.
KEGG pathway sroe04156
Class: Cellular Processes > Cell growth and death
